DNA damage response > nonhomologous end-joining (NHEJ) repair > Ku70-Ku80 helicase complex
Chenopodium quinoa, MapMan bin assignment (PLAZA 5.0)

Identifier: 14.4.1
Parent bin: DNA damage response > nonhomologous end-joining (NHEJ) repair
Child terms with annotated genes: DNA damage response > nonhomologous end-joining (NHEJ) repair > Ku70-Ku80 helicase complex > component KU70 (2); DNA damage response > nonhomologous end-joining (NHEJ) repair > Ku70-Ku80 helicase complex > component KU80 (2)

DNA damage response > nonhomologous end-joining (NHEJ) repair > Ku70-Ku80 helicase complex > component KU70 (2):
LOC110682135, AUR62018029

DNA damage response > nonhomologous end-joining (NHEJ) repair > Ku70-Ku80 helicase complex > component KU80 (2):
LOC110714066, LOC110721419
